Organism: Chitinibacter fontanus. Proteins placed by automatic annotation (unreviewed entries).

Sub-pathway: iminoaspartate from L-aspartate (oxidase route)
Step 1 of 1: L-aspartate oxidase (EC 1.4.3.16). Genes: nadB (HZU75_00950, A0A7D5V8F0)
  L-aspartate + O2 = iminosuccinate + H2O2 [RHEA:25876]

Sub-pathway: nicotinate D-ribonucleotide from quinolinate
Step 1 of 1: nicotinate-nucleotide diphosphorylase (carboxylating) (EC 2.4.2.19). Genes: HZU75_07735 (A0A7D5ZBU4)
  nicotinate beta-D-ribonucleotide + CO2 + diphosphate = quinolinate + 5-phospho-alpha-D-ribose 1-diphosphate + 2 H(+) [RHEA:12733]

Sub-pathway: deamido-NAD(+) from nicotinate D-ribonucleotide
Step 1 of 1: nicotinate-nucleotide adenylyltransferase (EC 2.7.7.18). Genes: nadD (HZU75_05875, A0A7D5V911)
  nicotinate beta-D-ribonucleotide + ATP + H(+) = deamido-NAD(+) + diphosphate [RHEA:22860]

Sub-pathway: NAD(+) from deamido-NAD(+) (L-Gln route)
Step 1 of 1: NAD(+) synthase (glutamine-hydrolyzing) (EC 6.3.5.1). Genes: nadE (HZU75_10915, A0A7D5Z4G0)
  deamido-NAD(+) + L-glutamine + ATP + H2O = L-glutamate + AMP + diphosphate + NAD(+) + H(+) [RHEA:24384]

Not placed at a step:
Other members. Genes: nadA (HZU75_03975, A0A7D5V890)

Pathway: NAD(+) biosynthesis (cofactor biosynthesis) in Chitinibacter fontanus.
